A KEGG organism pathway
Organism: Mycolicibacterium aichiense (Prokaryotes > Bacteria > Actinomycetota > Mycolicibacterium)
The steps and any description are KEGG's general ones. This genome's genes are matched to them by orthology.

Reaction sequence 1 (genes listed for only part of it):
1. Palmitoyl-CoA => trans-Hexadec-2-enoyl-CoA. Palmitoyl-CoA + FAD <=> trans-Hexadec-2-enoyl-CoA + FADH2 (R01279, EC 1.3.3.6, 1.3.8.7, 1.3.8.8). Catalysed by acyl-CoA oxidase: MAIC_35100; acyl-CoA dehydrogenase: MAIC_02580, MAIC_02730, MAIC_06300, fadE13 (MAIC_09600), MAIC_14900, MAIC_15170, MAIC_22890, MAIC_37490, MAIC_38110, MAIC_38550, MAIC_38580, MAIC_44490, acd_3 (MAIC_51360), MAIC_53330, MAIC_54550, fadE1 (MAIC_55230); long-chain-acyl-CoA dehydrogenase: fadE20 (MAIC_20540).
2. trans-Hexadec-2-enoyl-CoA <=> (S)-3-Hydroxyhexadecanoyl-CoA. (S)-3-Hydroxyhexadecanoyl-CoA <=> trans-Hexadec-2-enoyl-CoA + H2O (R04738, EC 4.2.1.17). Catalysed by enoyl-CoA hydratase: echA8 (MAIC_44260), MAIC_37070, MAIC_24270, echA17 (MAIC_17160); 3-hydroxyacyl-CoA dehydrogenase / enoyl-CoA hydratase / 3-hydroxybutyryl-CoA epimerase: fadB (MAIC_08100).
3. (S)-3-Hydroxyhexadecanoyl-CoA <=> 3-Oxopalmitoyl-CoA. (S)-3-Hydroxyhexadecanoyl-CoA + NAD+ <=> 3-Oxopalmitoyl-CoA + NADH + H+ (R04737, EC 1.1.1.35). Catalysed by 3-hydroxyacyl-CoA dehydrogenase / enoyl-CoA hydratase / 3-hydroxybutyryl-CoA epimerase: fadB.
4. 3-Oxopalmitoyl-CoA <=> Tetradecanoyl-CoA + Acetyl-CoA. Tetradecanoyl-CoA + Acetyl-CoA <=> CoA + 3-Oxopalmitoyl-CoA (R03991, EC 2.3.1.16). Catalysed by acetyl-CoA acyltransferase: MAIC_07560, MAIC_22710, ltp1_1 (MAIC_27450), MAIC_38560, MAIC_43400, ltp1_2 (MAIC_44540), MAIC_50650.
5. Tetradecanoyl-CoA => trans-Tetradec-2-enoyl-CoA. Tetradecanoyl-CoA + FAD <=> trans-Tetradec-2-enoyl-CoA + FADH2 (R03990, EC 1.3.3.6, 1.3.8.7, 1.3.8.8). Catalysed by acyl-CoA oxidase: MAIC_35100; acyl-CoA dehydrogenase: MAIC_02580, MAIC_02730, MAIC_06300, fadE13, MAIC_14900, MAIC_15170, MAIC_22890, MAIC_37490, MAIC_38110, MAIC_38550, MAIC_38580, MAIC_44490, acd_3, MAIC_53330, MAIC_54550, fadE1; long-chain-acyl-CoA dehydrogenase: fadE20.
6. trans-Tetradec-2-enoyl-CoA <=> (S)-3-Hydroxytetradecanoyl-CoA. (S)-3-Hydroxytetradecanoyl-CoA <=> trans-Tetradec-2-enoyl-CoA + H2O (R04740, EC 4.2.1.17). Catalysed by enoyl-CoA hydratase: echA8, MAIC_37070, MAIC_24270, echA17; 3-hydroxyacyl-CoA dehydrogenase / enoyl-CoA hydratase / 3-hydroxybutyryl-CoA epimerase: fadB.
7. (S)-3-Hydroxytetradecanoyl-CoA <=> 3-Oxotetradecanoyl-CoA. (S)-3-Hydroxytetradecanoyl-CoA + NAD+ <=> 3-Oxotetradecanoyl-CoA + NADH (R04739, EC 1.1.1.35). Catalysed by 3-hydroxyacyl-CoA dehydrogenase / enoyl-CoA hydratase / 3-hydroxybutyryl-CoA epimerase: fadB.
8. 3-Oxotetradecanoyl-CoA <=> Lauroyl-CoA + Acetyl-CoA. Lauroyl-CoA + Acetyl-CoA <=> CoA + 3-Oxotetradecanoyl-CoA (R03858, EC 2.3.1.16). Catalysed by acetyl-CoA acyltransferase: MAIC_07560, MAIC_22710, ltp1_1, MAIC_38560, MAIC_43400, ltp1_2, MAIC_50650.
9. Lauroyl-CoA => 2-trans-Dodecenoyl-CoA. Lauroyl-CoA + FAD <=> 2-trans-Dodecenoyl-CoA + FADH2 (R03857, EC 1.3.3.6, 1.3.8.7, 1.3.8.8). Catalysed by acyl-CoA oxidase: MAIC_35100; acyl-CoA dehydrogenase: MAIC_02580, MAIC_02730, MAIC_06300, fadE13, MAIC_14900, MAIC_15170, MAIC_22890, MAIC_37490, MAIC_38110, MAIC_38550, MAIC_38580, MAIC_44490, acd_3, MAIC_53330, MAIC_54550, fadE1; long-chain-acyl-CoA dehydrogenase: fadE20.
10. 2-trans-Dodecenoyl-CoA <=> (S)-3-Hydroxydodecanoyl-CoA. (S)-3-Hydroxydodecanoyl-CoA <=> 2-trans-Dodecenoyl-CoA + H2O (R04170, EC 4.2.1.17). Catalysed by enoyl-CoA hydratase: echA8, MAIC_37070, MAIC_24270, echA17; 3-hydroxyacyl-CoA dehydrogenase / enoyl-CoA hydratase / 3-hydroxybutyryl-CoA epimerase: fadB.
11. (S)-3-Hydroxydodecanoyl-CoA <=> 3-Oxododecanoyl-CoA. (S)-3-Hydroxydodecanoyl-CoA + NAD+ <=> 3-Oxododecanoyl-CoA + NADH + H+ (R04741, EC 1.1.1.35). Catalysed by 3-hydroxyacyl-CoA dehydrogenase / enoyl-CoA hydratase / 3-hydroxybutyryl-CoA epimerase: fadB.
12. 3-Oxododecanoyl-CoA <=> Decanoyl-CoA + Acetyl-CoA. Decanoyl-CoA + Acetyl-CoA <=> CoA + 3-Oxododecanoyl-CoA (R04742, EC 2.3.1.16). Catalysed by acetyl-CoA acyltransferase: MAIC_07560, MAIC_22710, ltp1_1, MAIC_38560, MAIC_43400, ltp1_2, MAIC_50650.
13. Decanoyl-CoA => trans-Dec-2-enoyl-CoA. Decanoyl-CoA + FAD <=> trans-Dec-2-enoyl-CoA + FADH2 (R04754, EC 1.3.3.6, 1.3.8.7, 1.3.8.8). Catalysed by acyl-CoA oxidase: MAIC_35100; acyl-CoA dehydrogenase: MAIC_02580, MAIC_02730, MAIC_06300, fadE13, MAIC_14900, MAIC_15170, MAIC_22890, MAIC_37490, MAIC_38110, MAIC_38550, MAIC_38580, MAIC_44490, acd_3, MAIC_53330, MAIC_54550, fadE1; long-chain-acyl-CoA dehydrogenase: fadE20.
14. trans-Dec-2-enoyl-CoA <=> (S)-Hydroxydecanoyl-CoA. (S)-Hydroxydecanoyl-CoA <=> trans-Dec-2-enoyl-CoA + H2O (R04744, EC 4.2.1.17). Catalysed by enoyl-CoA hydratase: echA8, MAIC_37070, MAIC_24270, echA17; 3-hydroxyacyl-CoA dehydrogenase / enoyl-CoA hydratase / 3-hydroxybutyryl-CoA epimerase: fadB.
15. (S)-Hydroxydecanoyl-CoA <=> 3-Oxodecanoyl-CoA. Reaction R04743. No gene is listed for this step.
16. 3-Oxodecanoyl-CoA <=> Octanoyl-CoA + Acetyl-CoA. Octanoyl-CoA + Acetyl-CoA <=> CoA + 3-Oxodecanoyl-CoA (R03778, EC 2.3.1.16). Catalysed by acetyl-CoA acyltransferase: MAIC_07560, MAIC_22710, ltp1_1, MAIC_38560, MAIC_43400, ltp1_2, MAIC_50650.
17. Octanoyl-CoA => trans-Oct-2-enoyl-CoA. Octanoyl-CoA + FAD <=> trans-Oct-2-enoyl-CoA + FADH2 (R03777, EC 1.3.3.6, 1.3.8.7, 1.3.8.8). Catalysed by acyl-CoA oxidase: MAIC_35100; acyl-CoA dehydrogenase: MAIC_02580, MAIC_02730, MAIC_06300, fadE13, MAIC_14900, MAIC_15170, MAIC_22890, MAIC_37490, MAIC_38110, MAIC_38550, MAIC_38580, MAIC_44490, acd_3, MAIC_53330, MAIC_54550, fadE1; long-chain-acyl-CoA dehydrogenase: fadE20.
18. trans-Oct-2-enoyl-CoA <=> (S)-3-Hydroxyoctanoyl-CoA. (S)-3-Hydroxyoctanoyl-CoA <=> trans-Oct-2-enoyl-CoA + H2O (R04746, EC 4.2.1.17). Catalysed by enoyl-CoA hydratase: echA8, MAIC_37070, MAIC_24270, echA17; 3-hydroxyacyl-CoA dehydrogenase / enoyl-CoA hydratase / 3-hydroxybutyryl-CoA epimerase: fadB.
19. (S)-3-Hydroxyoctanoyl-CoA <=> 3-Oxooctanoyl-CoA. (S)-3-Hydroxyoctanoyl-CoA + NAD+ <=> 3-Oxooctanoyl-CoA + NADH + H+ (R04745, EC 1.1.1.35). Catalysed by 3-hydroxyacyl-CoA dehydrogenase / enoyl-CoA hydratase / 3-hydroxybutyryl-CoA epimerase: fadB.
20. 3-Oxooctanoyl-CoA <=> Hexanoyl-CoA + Acetyl-CoA. Hexanoyl-CoA + Acetyl-CoA <=> CoA + 3-Oxooctanoyl-CoA (R04747, EC 2.3.1.16). Catalysed by acetyl-CoA acyltransferase: MAIC_07560, MAIC_22710, ltp1_1, MAIC_38560, MAIC_43400, ltp1_2, MAIC_50650.
21. Hexanoyl-CoA => trans-Hex-2-enoyl-CoA. Hexanoyl-CoA + FAD <=> trans-Hex-2-enoyl-CoA + FADH2 (R04751, EC 1.3.3.6, 1.3.8.7, 1.3.8.8). Catalysed by acyl-CoA oxidase: MAIC_35100; acyl-CoA dehydrogenase: MAIC_02580, MAIC_02730, MAIC_06300, fadE13, MAIC_14900, MAIC_15170, MAIC_22890, MAIC_37490, MAIC_38110, MAIC_38550, MAIC_38580, MAIC_44490, acd_3, MAIC_53330, MAIC_54550, fadE1; long-chain-acyl-CoA dehydrogenase: fadE20.
22. trans-Hex-2-enoyl-CoA <=> (S)-Hydroxyhexanoyl-CoA. (S)-Hydroxyhexanoyl-CoA <=> trans-Hex-2-enoyl-CoA + H2O (R04749, EC 4.2.1.17). Catalysed by enoyl-CoA hydratase: echA8, MAIC_37070, MAIC_24270, echA17; 3-hydroxyacyl-CoA dehydrogenase / enoyl-CoA hydratase / 3-hydroxybutyryl-CoA epimerase: fadB.
23. (S)-Hydroxyhexanoyl-CoA <=> 3-Oxohexanoyl-CoA. (S)-Hydroxyhexanoyl-CoA + NAD+ <=> 3-Oxohexanoyl-CoA + NADH + H+ (R04748, EC 1.1.1.35). Catalysed by 3-hydroxyacyl-CoA dehydrogenase / enoyl-CoA hydratase / 3-hydroxybutyryl-CoA epimerase: fadB.
24. 3-Oxohexanoyl-CoA <=> Butanoyl-CoA + Acetyl-CoA. Acetyl-CoA + Butanoyl-CoA <=> CoA + 3-Oxohexanoyl-CoA (R01177, EC 2.3.1.16, 2.3.1.9). Catalysed by acetyl-CoA C-acetyltransferase: fadA6 (MAIC_05330), MAIC_05620, MAIC_05900, MAIC_07450, MAIC_07690, fadA (MAIC_08090), MAIC_09010, MAIC_09450, MAIC_12250, MAIC_29250, MAIC_38130, MAIC_38300, MAIC_39200, MAIC_41130, MAIC_44220, MAIC_52990, MAIC_07560; acetyl-CoA acyltransferase: MAIC_07560, MAIC_22710, ltp1_1, MAIC_38560, MAIC_43400, ltp1_2, MAIC_50650.
25. Butanoyl-CoA => Crotonoyl-CoA. Butanoyl-CoA + FAD <=> FADH2 + Crotonoyl-CoA (R01175, EC 1.3.3.6, 1.3.8.7). Catalysed by acyl-CoA oxidase: MAIC_35100; acyl-CoA dehydrogenase: MAIC_02580, MAIC_02730, MAIC_06300, fadE13, MAIC_14900, MAIC_15170, MAIC_22890, MAIC_37490, MAIC_38110, MAIC_38550, MAIC_38580, MAIC_44490, acd_3, MAIC_53330, MAIC_54550, fadE1.
26. Crotonoyl-CoA <=> (S)-3-Hydroxybutanoyl-CoA. (S)-3-Hydroxybutanoyl-CoA <=> Crotonoyl-CoA + H2O (R03026, EC 4.2.1.17). Catalysed by enoyl-CoA hydratase: echA8, MAIC_37070, MAIC_24270, echA17; 3-hydroxyacyl-CoA dehydrogenase / enoyl-CoA hydratase / 3-hydroxybutyryl-CoA epimerase: fadB.
27. (S)-3-Hydroxybutanoyl-CoA <=> Acetoacetyl-CoA. (S)-3-Hydroxybutanoyl-CoA + NAD+ <=> Acetoacetyl-CoA + NADH + H+ (R01975, EC 1.1.1.35). Catalysed by 3-hydroxyacyl-CoA dehydrogenase / enoyl-CoA hydratase / 3-hydroxybutyryl-CoA epimerase: fadB.
28. Acetoacetyl-CoA <=> Acetyl-CoA. 2 Acetyl-CoA <=> CoA + Acetoacetyl-CoA (R00238, EC 2.3.1.16, 2.3.1.9). Catalysed by acetyl-CoA C-acetyltransferase: fadA6, MAIC_05620, MAIC_05900, MAIC_07450, MAIC_07690, fadA, MAIC_09010, MAIC_09450, MAIC_12250, MAIC_29250, MAIC_38130, MAIC_38300, MAIC_39200, MAIC_41130, MAIC_44220, MAIC_52990, MAIC_07560; acetyl-CoA acyltransferase: MAIC_07560, MAIC_22710, ltp1_1, MAIC_38560, MAIC_43400, ltp1_2, MAIC_50650.

Further reactions:
* Hexadecanoic acid <=> Palmitoyl-CoA. ATP + Hexadecanoic acid + CoA <=> AMP + Palmitoyl-CoA + Diphosphate (R01280, EC 6.2.1.3). Catalysed by long-chain-fatty-acid---CoA ligase: MAIC_08110, MAIC_21490, MAIC_33270, MAIC_38730.
* (S)-3-Hydroxybutanoyl-CoA <=> (R)-3-Hydroxybutanoyl-CoA (R03276, EC 5.1.2.3). Catalysed by 3-hydroxyacyl-CoA dehydrogenase / enoyl-CoA hydratase / 3-hydroxybutyryl-CoA epimerase: fadB.
* Glutaryl-CoA => Crotonoyl-CoA. Glutaryl-CoA + FAD <=> FADH2 + Crotonoyl-CoA + CO2 (R02487, EC 1.3.8.6). Catalysed by glutaryl-CoA dehydrogenase: MAIC_52460.
* Primary alcohol <=> Aldehyde. Primary alcohol + NAD+ <=> Aldehyde + NADH + H+ (R00623, EC 1.1.1.1). Catalysed by alcohol dehydrogenase: MAIC_51860; S-(hydroxymethyl)glutathione dehydrogenase / alcohol dehydrogenase: MAIC_06450; alcohol dehydrogenase, propanol-preferring: MAIC_10890, adhA (MAIC_29340), MAIC_42020.
* Aldehyde <=> Fatty acid. Aldehyde + NAD+ + H2O <=> Fatty acid + NADH + H+ (R00631, EC 1.2.1.3). Catalysed by aldehyde dehydrogenase (NAD+): MAIC_06520, MAIC_07790, MAIC_10120, MAIC_29280, MAIC_30340, MAIC_34040, MAIC_38330, MAIC_41100, MAIC_53250, MAIC_54670.
* Fatty acid => omega-Hydroxy fatty acid. Fatty acid + Oxygen + 2 Reduced rubredoxin + 2 H+ <=> omega-Hydroxy fatty acid + 2 Oxidized rubredoxin + H2O (R01347, EC 1.14.15.3). Catalysed by alkane 1-monooxygenase: alkB (MAIC_13140).
* Reduced rubredoxin + Alkane => Primary alcohol + Oxidized rubredoxin. Alkane + 2 Reduced rubredoxin + Oxygen + 2 H+ <=> 2 Oxidized rubredoxin + Primary alcohol + H2O (R02281, EC 1.14.15.3). Catalysed by alkane 1-monooxygenase: alkB.

Compounds on the reference map, across all species:
CoA; Acetyl-CoA; Aldehyde; Butanoyl-CoA; Palmitoyl-CoA; Fatty acid; Primary alcohol; Acyl-carrier protein; Hexadecanoic acid; Acetoacetyl-CoA; Reduced rubredoxin; Oxidized rubredoxin; Glutarate; Hexadecanal; Glutaryl-CoA; Long-chain fatty acid; 1-Hexadecanol; Crotonoyl-CoA; (S)-3-Hydroxybutanoyl-CoA; Alkane; Lauroyl-CoA; Octanoyl-CoA; Tetradecanoyl-CoA; L-Palmitoylcarnitine; 2-trans-Dodecenoyl-CoA; omega-Hydroxy fatty acid; (R)-3-Hydroxybutanoyl-CoA; alpha-Hydroxy fatty acid; (S)-3-Hydroxyhexadecanoyl-CoA; 3-Oxopalmitoyl-CoA; (S)-3-Hydroxytetradecanoyl-CoA; 3-Oxotetradecanoyl-CoA; (S)-3-Hydroxydodecanoyl-CoA; 3-Oxododecanoyl-CoA; (S)-Hydroxydecanoyl-CoA; 3-Oxodecanoyl-CoA; (S)-3-Hydroxyoctanoyl-CoA; 3-Oxooctanoyl-CoA; (S)-Hydroxyhexanoyl-CoA; 3-Oxohexanoyl-CoA; Hexanoyl-CoA; trans-Hex-2-enoyl-CoA; trans-Hexadec-2-enoyl-CoA; trans-Tetradec-2-enoyl-CoA; Decanoyl-CoA; trans-Dec-2-enoyl-CoA; trans-Oct-2-enoyl-CoA; trans,cis-Lauro-2,6-dienoyl-CoA; cis,cis-3,6-Dodecadienoyl-CoA; Long-chain acyl-[acyl-carrier protein]

Name of this pathway: Fatty acid degradation - Mycolicibacterium aichiense
KEGG pathway maic00071
Class: Metabolism > Lipid metabolism

Modules complete in this genome:
* beta-Oxidation, acyl-CoA synthesis (M00086)
* beta-Oxidation (M00087)

Related pathways:
* Citrate cycle (TCA cycle); Fatty acid biosynthesis; Glycerolipid metabolism; Glyoxylate and dicarboxylate metabolism; Butanoate metabolism
